Prephenate biosynthesis in Methylophaga nitratireducenticrescens

Class: Metabolic intermediate biosynthesis. Proteins placed by automatic annotation (unreviewed entries).

Sub-pathway: prephenate from chorismate
Step 1 of 1: chorismate mutase (EC 5.4.99.5); prephenate dehydratase (EC 4.2.1.51). Genes: Q7A_2096 (I1XKJ1)
  chorismate = prephenate [RHEA:13897]
  prephenate + H(+) = 3-phenylpyruvate + CO2 + H2O [RHEA:21648]
